Fatty acid activation in Myxococcus xanthus DK 1622
Subsystem of EMBL GEMs Myxococcus xanthus DK 1622, a genome-scale metabolic model of Myxococcus xanthus DK 1622. It holds 6 reactions and 7 genes.
The model file names no subsystems; reactions are grouped by the subsystem or pathway that their identifiers have in BiGG, VMH, KEGG or MetaCyc, so a group may be only a fragment of its pathway.

reaction | equation | compartment | EC | gene rule | PMID
FACOAL160: Fatty acid  CoA ligase  hexadecanoate | ATP + Coenzyme A + Hexadecanoate (n-C16:0) => AMP + Palmitoyl-CoA (n-C16:0CoA) + Diphosphate | cytosol | 6.2.1.3 | MXAN_RS12255 or MXAN_RS14330 or MXAN_RS19455 or MXAN_RS21400 or MXAN_RS34610 or MXAN_RS01065 or MXAN_RS07645 | -
FACOAL161: Fatty acid  CoA ligase  hexadecenoate | ATP + Coenzyme A + Hexadecenoate (n-C16:1) => AMP + Hexadecenoyl-CoA (n-C16:1CoA) + Diphosphate | cytosol | - | MXAN_RS19455 or MXAN_RS21400 or MXAN_RS34610 or MXAN_RS07645 | -
FACOAL180: Fatty acid  CoA ligase  octadecanoate | ATP + Coenzyme A + Octadecanoate (n-C18:0) => AMP + Diphosphate + Stearoyl-CoA (n-C18:0CoA) | cytosol | 6.2.1.3 | MXAN_RS19455 or MXAN_RS21400 | -
FACOAL181: Fatty acid  CoA ligase  octadecenoate | ATP + Coenzyme A + Octadecenoate (n-C18:1) => AMP + Octadecenoyl-CoA (n-C18:1CoA) + Diphosphate | cytosol | - | MXAN_RS19455 or MXAN_RS21400 or MXAN_RS34610 or MXAN_RS07645 | -
FACOAL200: Fatty-acid--CoA ligase | ATP + Coenzyme A + Arachidic acid => AMP + Diphosphate + Arachidyl coenzyme A | cytosol | - | MXAN_RS19455 or MXAN_RS21400 | -
FACOAL80: Fatty-acid--CoA ligase (octanoate) | ATP + Coenzyme A + Octanoate (n-C8:0) => AMP + Octanoyl-CoA (n-C8:0CoA) + Diphosphate | cytosol | 6.2.1.3 | MXAN_RS19455 or MXAN_RS21400 | -

Genes: MXAN_RS12255, MXAN_RS14330, MXAN_RS19455, MXAN_RS21400, MXAN_RS34610, MXAN_RS01065, MXAN_RS07645